Glycosylphosphatidylinositol-anchor biosynthesis in Naumovozyma castellii

Class: Glycolipid biosynthesis. Proteins placed by automatic annotation (unreviewed entries).

Other members. Genes: NCAS0A09220 (NCAS_0A09220, G0V7N2), NCAS0A09430 (NCAS_0A09430, G0V7Q3), NCAS0A15210 (NCAS_0A15210, G0V9C8), NCAS0B08260 (NCAS_0B08260, G0VAI0), NCAS0B09020 (NCAS_0B09020, G0VAV9), NCAS0C00380 (NCAS_0C00380, G0VC21), NCAS0C02080 (NCAS_0C02080, G0VCI8), NCAS0C05800 (NCAS_0C05800, G0VDK8), NCAS0D00860 (NCAS_0D00860, G0VDM9), NCAS0D01790 (NCAS_0D01790, G0VDX0), NCAS0E01470 (NCAS_0E01470, G0VFF1), NCAS0F01160 (NCAS_0F01160, G0VGH9), NCAS0F02690 (NCAS_0F02690, G0VGY2), NCAS0F03000 (NCAS_0F03000, G0VH12), NCAS0G03890 (NCAS_0G03890, G0VHH0)
